Pathway: ATP-dependent chromatin remodeling - Tyto alba (Barn owl)
KEGG pathway tala03082
Organism: Tyto alba (Barn owl) (Eukaryotes > Animals > Birds > Strigiformes)
Derived from the reference map by orthology, which does not show that the pathway is active here.
Class: Genetic Information Processing > Chromosome

## Genes
  SMARCA5 (104366193): SWI/SNF-related matrix-associated actin-dependent regulator of chromatin subfamily A member 5 [K11654; EC 5.6.2.-]
  BAZ1A (104359336): bromodomain adjacent to zinc finger domain protein 1A [K11655]
  BAZ1B (104364867): tyrosine-protein kinase BAZ1B [K11658]
  BAZ2A (116965128): bromodomain adjacent to zinc finger domain protein 2A [K15224]
  BAZ2B (104368184): bromodomain adjacent to zinc finger domain protein 2B isoform X1 [K26167]
  CHRAC1 (104356574): chromatin accessibility complex protein 1 [K11656]
  POLE3 (104361714): DNA polymerase epsilon subunit 3 [K02326; EC 2.7.7.7]
  RSF1 (104361362): remodeling and spacing factor 1 [K11657]
  SMARCA1 (104360797): probable global transcription activator SNF2L1 isoform X2 [K11727; EC 5.6.2.-]
  BPTF (104358515): nucleosome-remodeling factor subunit BPTF isoform X2 [K11728]
  RBBP4 (104369451): histone-binding protein RBBP4 isoform X1 [K10752]
  RBBP7 (104359430): histone-binding protein RBBP7 [K11659]
  116960011: cat eye syndrome critical region protein 2 isoform X1 [K25830]
  CHD4 (104363272): chromodomain-helicase-DNA-binding protein 4 isoform X1 [K11643; EC 5.6.2.-]
  HDAC2 (104361909): histone deacetylase 2 [K06067; EC 3.5.1.98]
  HDAC1 (104363429): histone deacetylase 1 [K06067; EC 3.5.1.98]
  MBD2 (116962285): methyl-CpG-binding domain protein 2 [K11590]
  MBD3 (104363260): methyl-CpG-binding domain protein 3 isoform X1 [K11591]
  MTA3 (104362854): metastasis-associated protein MTA3 isoform X1 [K11660]
  MTA1 (104363995): metastasis-associated protein MTA1 isoform X1 [K11660]
  GATAD2A (104363500): transcriptional repressor p66-alpha isoform X3 [K23194]
  GATAD2B (116960575): transcriptional repressor p66-beta isoform X1 [K23194]
  PHF6 (104368535): PHD finger protein 6 isoform X1 [K23310]
  CDK2AP1 (104365533): cyclin-dependent kinase 2-associated protein 1 isoform X1 [K26454]
  CDK2AP2 (122152599): cyclin-dependent kinase 2-associated protein 2 [K26455]
  SMARCB1 (104356326): SWI/SNF-related matrix-associated actin-dependent regulator of chromatin subfamily B member 1 [K11648]
  SMARCC1 (104361257): SWI/SNF complex subunit SMARCC1 isoform X1 [K11649]
  SMARCC2 (116963075): SWI/SNF complex subunit SMARCC2 isoform X1 [K11649]
  SMARCD3 (104357577): SWI/SNF-related matrix-associated actin-dependent regulator of chromatin subfamily D member 3 isoform X1 [K11650]
  SMARCD1 (104362350): SWI/SNF-related matrix-associated actin-dependent regulator of chromatin subfamily D member 1 [K11650]
  SMARCD2 (116964961): SWI/SNF-related matrix-associated actin-dependent regulator of chromatin subfamily D member 2 isoform X2 [K11650]
  SMARCE1 (104365260): SWI/SNF-related matrix-associated actin-dependent regulator of chromatin subfamily E member 1 isoform X1 [K11651]
  104356423: actin, cytoplasmic type 5 [K05692]
  ACTB (104367006): actin, cytoplasmic 1 [K05692]
  ACTG1 (104367721): LOW QUALITY PROTEIN: actin, cytoplasmic 2 [K05692]
  ACTL6A (104356550): actin-like protein 6A isoform X1 [K11340]
  BCL7B (104359253): B-cell CLL/lymphoma 7 protein family member B isoform X1 [K25605]
  BCL7A (104363359): B-cell CLL/lymphoma 7 protein family member A isoform X1 [K25605]
  SS18L1 (104359159): calcium-responsive transactivator [K15623]
  SS18 (104361099): protein SSXT isoform X1 [K15623]
  ARID1A (104358751): AT-rich interactive domain-containing protein 1A isoform X1 [K11653]
  ARID1B (104359403): AT-rich interactive domain-containing protein 1B isoform X1 [K11653]
  DPF3 (104361312): zinc finger protein DPF3 isoform X1 [K22198]
  ARID2 (104357152): AT-rich interactive domain-containing protein 2 [K11765]
  PBRM1 (104366557): protein polybromo-1 isoform X1 [K11757]
  BRD7 (104355487): bromodomain-containing protein 7 [K11723]
  PHF10 (104367326): PHD finger protein 10 isoform X1 [K22197]
  BRD9 (104361049): bromodomain-containing protein 9 isoform X1 [K22184]
  BICRAL (104362968): BRD4-interacting chromatin-remodeling complex-associated protein-like isoform X1 [K25613]
  INO80 (104358297): chromatin-remodeling ATPase INO80 [K11665; EC 5.6.2.-]
  116965407: LOW QUALITY PROTEIN: INO80 complex subunit B [K11666]
  122154925: INO80 complex subunit B-like [K11666]
  INO80C (104366724): INO80 complex subunit C [K11667]
  INO80D (104361588): INO80 complex subunit D [K11668]
  NFRKB (104367110): nuclear factor related to kappa-B-binding protein isoform X1 [K11671]
  MCRS1 (116964423): microspherule protein 1 isoform X1 [K11674]
  UCHL5 (104356293): ubiquitin carboxyl-terminal hydrolase isozyme L5 isoform X2 [K05610; EC 3.4.19.12]
  RUVBL1 (104361721): ruvB-like 1 [K04499; EC 5.6.2.4]
  104366410: actin-related protein 5 [K11672]
  122154175: actin-related protein 5 [K11672]
  ACTR8 (104367097): actin-related protein 8 [K11673]
  YY1 (122154007): transcriptional repressor protein YY1 isoform X1 [K09201]
  DMAP1 (104365276): DNA methyltransferase 1-associated protein 1 [K11324]
  104365511: YEATS domain-containing protein 4 [K11341]
  122153462: YEATS domain-containing protein 4 [K11341]
  116959741: vacuolar protein sorting-associated protein 72 homolog [K11664]
  VPS72 (122152616): vacuolar protein sorting-associated protein 72 homolog [K11664]
  104355453: histone H2A-beta, sperm [K11251]
  104355659: histone H2A type 2-C [K11251]
  104356681: histone H2A.Z [K11251]
  104359868: histone H2A.V isoform X1 [K11251]
  104361701: histone H2A-beta, sperm-like [K11251]
  104363435: core histone macro-H2A.2 [K11251]
  104364082: core histone macro-H2A.1 isoform X1 [K11251]
  116959389: histone H2A-IV [K11251]
  116959390: histone H2A-IV [K11251]
  116959391: histone H2A-IV [K11251]
  116959507: histone H2A type 2-B-like [K11251]
  116959712: histone H2A-IV-like [K11251]
  116962243: histone H2A-IV [K11251]
  116962868: histone H2A.J [K11251]
  116962869: histone H2A-IV [K11251]
  122153368: histone H2A type 2-C [K11251]
  122153369: histone H2A [K11251]
  122153685: histone H2A-beta, sperm-like [K11251]
  122154125: histone H2A [K11251]
  ACTR6 (104367895): actin-related protein 6 [K11662]
  104358317: E1A-binding protein p400 isoform X1 [K11320; EC 5.6.2.-]
  TRRAP (104361077): transformation/transcription domain-associated protein isoform X3 [K08874]
  MORF4L1 (104358895): mortality factor 4-like protein 1 isoform X1 [K11339]
  MRGBP (104355642): MRG/MORF4L-binding protein [K11343]
  BRD8 (104368478): bromodomain-containing protein 8 isoform X1 [K11321]
  ING3 (104358330): inhibitor of growth protein 3 isoform X1 [K11319]
  EPC2 (104361799): enhancer of polycomb homolog 2 [K11322]
  EPC1 (104365047): enhancer of polycomb homolog 1 isoform X5 [K11322]
  MEAF6 (104358143): chromatin modification-related protein MEAF6 isoform X1 [K11344]
